Target: Stx18
Organism: Rattus norvegicus (translated from human by orthology)
Identifier: Q68FW4
Protein name: Syntaxin-18

Regulation collected from pathway and interaction resources:
A0A0G2JSI8 regulates transcription of Stx18 [HTRIdb; PMID 20610535]
Foxp3 regulates transcription of Stx18 [HTRIdb; PMID 20554955]
Binding partners, no direction known: Bnip1 [HINT, HPRD; PMID 19369418, 33961781, 35271311, 15272311]; Sec22b [HINT, IntAct; PMID 19369418, 33961781, 35271311]; Use1 [HINT, IntAct; PMID 19369418, 33961781, 35271311]